Organism: Rosa multiflora
Source: RmultifloraCyc enzyme list, placed on PMN pathways by enzyme name (computationally predicted pathway/genome database)

Reactions in order:
1. H+ + H2O + cytidine => uridine + ammonium (EC 3.5.4.5)
   enzyme: cytidine deaminase, encoded by RMU_SC0005469.1_G000001, RMU_SC0002016.1_G000029, RMU_SC0002132.1_G000024, RMU_SC0003724.1_G000002, RMU_SC0003724.1_G000003, RMU_CO8272987.1_G000001, RMU_SC0010019.1_G000006
2. uridine + H2O => D-ribofuranose + uracil (EC 3.2.2.3)
   no enzyme is linked to this step in the database

Genes (7): RMU_SC0005469.1_G000001, RMU_SC0002016.1_G000029, RMU_SC0002132.1_G000024, RMU_SC0003724.1_G000002, RMU_SC0003724.1_G000003, RMU_CO8272987.1_G000001, RMU_SC0010019.1_G000006

The pathway described above is: pyrimidine ribonucleosides salvage II

Identifier: PWY-6556
Pathway class: Pyrimidine Nucleotide Salvage; Pyrimidine Ribonucleoside Degradation
Part of: superpathway of pyrimidine ribonucleosides salvage
Evidence in the reference record: experimental

Summary (from the reference record of this pathway):
In plants, the pyrimidine nucleoside cytidine is first deaminated by cytidine deaminase to uridine [PMID 10024464, 10469156]. Uridine, also a pyrimidine nucleoside, is hydrolyzed by uridine nucleosidase to free the pyrimidine base uracil by removal of the sugar ribose group [PMID 19293370]. Both uracil and uridine can be scavenged to pyrimidine nucleotide via a salvage pathway. Alternatively, uracil can be further degraded to beta-alanine by releasing NH3 and CO2 in a three step reductive pathway (uracil degradation II (reductive)). Beta-alanine is a precursor of pentothenate and coenzyme A. In contrast, in E. coli and mammals, uridine is converted by uridine phosphorylase to the free uracil base and a phosphorylated ribose (pyrimidine ribonucleosides degradation I).
